MapMan bin: Protein biosynthesis > translation elongation > eEF5 poly-P/G elongation factor activity > poly-P/G elongation factor (eEF5/eIF5A)
Species: Physcomitrium patens
Database: MapMan bin assignment (PLAZA 5.0)
Identifier: 17.5.3.1
Parent bin: Protein biosynthesis > translation elongation > eEF5 poly-P/G elongation factor activity

Genes assigned to this bin (2):
- LOC112290626 (eukaryotic translation initiation factor 5A-2)
- Pp3c12_3540
